# Terpenoid backbone biosynthesis - Mesobacillus jeotgali
KEGG pathway mjo00900
Organism: Mesobacillus jeotgali (Prokaryotes > Bacteria > Bacilli > Mesobacillus)
The steps and any description are KEGG's general ones. This genome's genes are matched to them by orthology.
Class: Metabolism > Metabolism of terpenoids and polyketides

Terpenoids, also known as isoprenoids, are a large class of natural products consisting of isoprene (C5) units. There are two biosynthetic pathways, the mevalonate pathway and the non-mevalonate pathway or the MEP/DOXP pathway, for the terpenoid building blocks: isopentenyl diphosphate (IPP) and dimethylallyl diphosphate (DMAPP). The action of prenyltransferases then generates higher-order building blocks: geranyl diphosphate (GPP), farsenyl diphosphate (FPP), and geranylgeranyl diphosphate (GGPP), which are the precursors of monoterpenoids (C10), sesquiterpenoids (C15), and diterpenoids (C20), respectively. Condensation of these building blocks gives rise to the precursors of sterols (C30) and carotenoids (C40). The MEP/DOXP pathway is absent in higher animals and fungi, but in green plants the MEP/DOXP and mevalonate pathways co-exist in separate cellular compartments. The MEP/DOXP pathway, operating in the plastids, is responsible for the formation of essential oil monoterpenes and linalyl acetate, some sesquiterpenes, diterpenes, and carotenoids and phytol. The mevalonate pathway, operating in the cytosol, gives rise to triterpenes, sterols, and most sesquiterpenes.

C5 isoprenoid biosynthesis, non-mevalonate pathway (module M00096, complete in this genome)
Step 1: D-Glyceraldehyde 3-phosphate + Pyruvate <=> 1-Deoxy-D-xylulose 5-phosphate. Pyruvate + D-Glyceraldehyde 3-phosphate <=> 1-Deoxy-D-xylulose 5-phosphate + CO2 (R05636, EC 2.2.1.7). Catalysed by 1-deoxy-D-xylulose-5-phosphate synthase: dxs (FOF60_16805).
Step 2: 1-Deoxy-D-xylulose 5-phosphate => 2-C-Methyl-D-erythritol 4-phosphate. 2-C-Methyl-D-erythritol 4-phosphate + NADP+ <=> 1-Deoxy-D-xylulose 5-phosphate + NADPH + H+ (R05688, EC 1.1.1.267). Catalysed by 1-deoxy-D-xylulose-5-phosphate reductoisomerase: dxr (FOF60_08915).
Step 3: 2-C-Methyl-D-erythritol 4-phosphate => 4-(Cytidine 5'-diphospho)-2-C-methyl-D-erythritol. 2-C-Methyl-D-erythritol 4-phosphate + CTP <=> 4-(Cytidine 5'-diphospho)-2-C-methyl-D-erythritol + Diphosphate (R05633, EC 2.7.7.60). Catalysed by 2-C-methyl-D-erythritol 4-phosphate cytidylyltransferase: ispD (FOF60_00545).
Step 4: 4-(Cytidine 5'-diphospho)-2-C-methyl-D-erythritol => 2-Phospho-4-(cytidine 5'-diphospho)-2-C-methyl-D-erythritol. 4-(Cytidine 5'-diphospho)-2-C-methyl-D-erythritol + ATP <=> 2-Phospho-4-(cytidine 5'-diphospho)-2-C-methyl-D-erythritol + ADP (R05634, EC 2.7.1.148). Catalysed by 4-diphosphocytidyl-2-C-methyl-D-erythritol kinase: ispE (FOF60_00290).
Step 5: 2-Phospho-4-(cytidine 5'-diphospho)-2-C-methyl-D-erythritol => 2-C-Methyl-D-erythritol 2,4-cyclodiphosphate. 2-Phospho-4-(cytidine 5'-diphospho)-2-C-methyl-D-erythritol <=> 2-C-Methyl-D-erythritol 2,4-cyclodiphosphate + CMP (R05637, EC 4.6.1.12). Catalysed by 2-C-methyl-D-erythritol 2,4-cyclodiphosphate synthase: ispF (FOF60_00550).
Step 6: 2-C-Methyl-D-erythritol 2,4-cyclodiphosphate => 1-Hydroxy-2-methyl-2-butenyl 4-diphosphate. 2-C-Methyl-D-erythritol 2,4-cyclodiphosphate + 2 Reduced ferredoxin <=> 1-Hydroxy-2-methyl-2-butenyl 4-diphosphate + H2O + 2 Oxidized ferredoxin (R08689, EC 1.17.7.1). Catalysed by (E)-4-hydroxy-3-methylbut-2-enyl-diphosphate synthase: ispG (FOF60_17245). Alternatively: 1-Hydroxy-2-methyl-2-butenyl 4-diphosphate + H2O + Oxidized flavodoxin <=> 2-C-Methyl-D-erythritol 2,4-cyclodiphosphate + Reduced flavodoxin (R10859, EC 1.17.7.3). Catalysed by (E)-4-hydroxy-3-methylbut-2-enyl-diphosphate synthase: ispG.
Step 7: 1-Hydroxy-2-methyl-2-butenyl 4-diphosphate => Isopentenyl diphosphate. 1-Hydroxy-2-methyl-2-butenyl 4-diphosphate + 2 Reduced ferredoxin + 2 H+ <=> Isopentenyl diphosphate + 2 Oxidized ferredoxin + H2O (R05884, EC 1.17.7.4). Catalysed by 4-hydroxy-3-methylbut-2-en-1-yl diphosphate reductase: FOF60_17295.
Step 8: Isopentenyl diphosphate <=> Dimethylallyl diphosphate (R01123, EC 5.3.3.2). Catalysed by isopentenyl-diphosphate Delta-isomerase: fni (FOF60_16135).

Further reactions
* Acetyl-CoA <=> Acetoacetyl-CoA. 2 Acetyl-CoA <=> CoA + Acetoacetyl-CoA (R00238, EC 2.3.1.9). Catalysed by acetyl-CoA C-acetyltransferase: FOF60_12395, FOF60_16505.
* 1-Hydroxy-2-methyl-2-butenyl 4-diphosphate => Dimethylallyl diphosphate. Dimethylallyl diphosphate + 2 Oxidized ferredoxin + H2O <=> 1-Hydroxy-2-methyl-2-butenyl 4-diphosphate + 2 Reduced ferredoxin + 2 H+ (R08210, EC 1.17.7.4). Catalysed by 4-hydroxy-3-methylbut-2-en-1-yl diphosphate reductase: FOF60_17295.
* trans,trans-Farnesyl diphosphate => di-trans,poly-cis-Undecaprenyl diphosphate. trans,trans-Farnesyl diphosphate + 8 Isopentenyl diphosphate <=> di-trans,poly-cis-Undecaprenyl diphosphate + 8 Diphosphate (R06447, EC 2.5.1.31). Catalysed by undecaprenyl diphosphate synthase: FOF60_08905.
* trans,trans-Farnesyl diphosphate => all-trans-Heptaprenyl diphosphate. trans,trans-Farnesyl diphosphate + 4 Isopentenyl diphosphate <=> all-trans-Heptaprenyl diphosphate + 4 Diphosphate (R09247, EC 2.5.1.30). Catalysed by heptaprenyl diphosphate synthase component 1: FOF60_16070; heptaprenyl diphosphate synthase component 2: hepT (FOF60_16060).

Modules complete in this genome
* C5 isoprenoid biosynthesis, non-mevalonate pathway (M00096)
